One subsystem of KBase model GCF_000008665.1, a genome-scale metabolic model of Archaeoglobus fulgidus DSM 4304: 12 reactions and 19 genes.
The model file names no subsystems; reactions are grouped by the subsystem or pathway that their identifiers have in BiGG, VMH, KEGG or MetaCyc, so a group may be only a fragment of its pathway.

reaction | equation | compartment | EC | gene rule | PMID
2-Phospho-D-glycerate 2,3-phosphomutase | 2-Phospho-D-glycerate <-> 3-Phosphoglycerate | cytosol | 5.4.2.1, 5.4.2.11, 5.4.2.12 | AF_RS08810 | -
ATP:3-phospho-D-glycerate 1-phosphotransferase | ATP + 3-Phosphoglycerate <-> ADP + 1,3-Bisphospho-D-glycerate | cytosol | 2.7.2.3 | AF_RS05795 | -
D-Glyceraldehyde-3-phosphate:NAD+ oxidoreductase(phosphorylating) | NAD + Phosphate + Glyceraldehyde3-phosphate <-> NADH + H+ + 1,3-Bisphospho-D-glycerate | cytosol | 1.2.1.12, 1.2.1.59 | AF_RS08715 | -
3-Phospho-D-glyceroyl phosphate phosphohydrolase | H2O + 1,3-Bisphospho-D-glycerate -> Phosphate + H+ + 3-Phosphoglycerate | cytosol | 3.6.1.7 | AF_RS04155 | -
D-Glyceraldehyde-3-phosphate:NADP+ oxidoreductase(phosphorylating) | NADPH + H+ + 1,3-Bisphospho-D-glycerate -> NADP + Phosphate + Glyceraldehyde3-phosphate | cytosol | 1.2.1.13, 1.2.1.59 | AF_RS08715 | -
D-glyceraldehyde-3-phosphate aldose-ketose-isomerase | Glyceraldehyde3-phosphate <-> Glycerone-phosphate | cytosol | 5.3.1.1 | tpiA | -
alpha-D-Glucose 6-phosphate ketol-isomerase | D-glucose-6-phosphate <-> beta-D-Glucose 6-phosphate | cytosol | 5.1.3.15, 5.3.1.9 | AF_RS07530 | -
beta-D-Glucose 6-phosphate ketol-isomerase | beta-D-Glucose 6-phosphate <-> D-fructose-6-phosphate | cytosol | 5.3.1.9 | AF_RS07530 | -
pyruvate:thiamin diphosphate acetaldehydetransferase (decarboxylating) | Pyruvate + TPP + H+ -> CO2 + 2-Hydroxyethyl-ThPP | cytosol | 1.2.4.1, 2.2.1.6, 4.1.1.1 | AF_RS08410 and AF_RS10135 and AF_RS08950 and AF_RS08655 and ilvN | -
2-phospho-D-glycerate hydro-lyase (phosphoenolpyruvate-forming) | 2-Phospho-D-glycerate <-> H2O + Phosphoenolpyruvate | cytosol | 4.2.1.11 | eno | -
Acetate:CoA ligase (AMP-forming) | ATP + CoA + Acetate <-> PPi + AMP + Acetyl-CoA + H+ | cytosol | 6.2.1.1 | AF_RS12055 and AF_RS04940 and AF_RS03435 and AF_RS12480 and acs and AF_RS04935 and AF_RS12475 | -
alpha-D-Glucose 1-phosphate 1,6-phosphomutase | D-glucose-6-phosphate -> Glucose-1-phosphate | cytosol | 5.4.2.2, 5.4.2.5 | - | -

Subsystem: Glycolysis / Gluconeogenesis